Organism: Hordeum vulgare
Source: MapMan bin assignment (PLAZA 5.0)

Catalytic component PS (2):
Horvu_MOREX_3H01G253200, Horvu_MOREX_4H01G082600

Component NCT (1):
Horvu_MOREX_6H01G459600

Component PEN2 (1):
Horvu_MOREX_3H01G676800

Component APH1 (1):
Horvu_MOREX_3H01G636100

MapMan bin: Protein modification > targeting peptide maturation > endomembrane system > gamma secretase complex
Identifier: 18.11.1.5
Parent bin: Protein modification > targeting peptide maturation > endomembrane system
Child terms with annotated genes: Protein modification > targeting peptide maturation > endomembrane system > gamma secretase complex > catalytic component PS (2); Protein modification > targeting peptide maturation > endomembrane system > gamma secretase complex > component NCT (1); Protein modification > targeting peptide maturation > endomembrane system > gamma secretase complex > component PEN2 (1); Protein modification > targeting peptide maturation > endomembrane system > gamma secretase complex > component APH1 (1)
